# Amino acid metabolism > biosynthesis > glutamate family > glutamate-derived amino acids > ornithine > N2-acetylornithine deacetylase

Organism: Zea mays
Source: MapMan bin assignment (PLAZA 5.0)

Genes assigned to this bin (1):
- LOC100283456 (uncharacterized LOC100283456)

Identifier: 4.1.1.1.1.6
Parent bin: Amino acid metabolism > biosynthesis > glutamate family > glutamate-derived amino acids > ornithine
